Glycine biosynthesis in Corticimicrobacter populi

Class: Amino-acid biosynthesis. Proteins placed by automatic annotation (unreviewed entries).

Sub-pathway: glycine from L-serine
Step 1 of 1: glycine hydroxymethyltransferase (EC 2.1.2.1). Genes: glyA (DD235_13935, A0A2V1JUW7), glyA (DD235_02015, A0A2V1K669)
  (6R)-5,10-methylene-5,6,7,8-tetrahydrofolate + glycine + H2O = (6S)-5,6,7,8-tetrahydrofolate + L-serine [RHEA:15481]
